Organism: Rheinheimera salexigens. Proteins placed by automatic annotation (unreviewed entries).

Sub-pathway: D-alanine from L-alanine
Step 1 of 1: alanine racemase (EC 5.1.1.1). Genes: BI198_15075 (A0A1E7Q963)
  L-alanine = D-alanine [RHEA:20249]

Pathway: D-alanine biosynthesis (amino-acid biosynthesis) in Rheinheimera salexigens.
